Folate Metabolism in Azotobacter vinelandii CA
Subsystem of EMBL GEMs Azotobacter vinelandii CA, a genome-scale metabolic model of Azotobacter vinelandii CA. It holds 9 reactions and 11 genes.
The model file names no subsystems; reactions are grouped by the subsystem or pathway that their identifiers have in BiGG, VMH, KEGG or MetaCyc, so a group may be only a fragment of its pathway.

1. Alkaline phosphatase  Dihydroneopterin, EC 3.1.3.1
   2-Amino-4-hydroxy-6-(erythro-1,2,3-trihydroxypropyl)dihydropteridine triphosphate + 3 H2O → Dihydroneopterin + 2 H+ + 3 Phosphate  (cytosol)
   Genes: ACZ5DL_RS07805

2. Glycolaldehyde dehydrogenase, EC 1.2.1.21
   Glycolaldehyde + H2O + NAD+ → Glycolate + 2 H+ + NADH  (cytosol)
   Genes: aldA

3. 2-amino-4-hydroxy-6-hydroxymethyldihydropteridine diphosphokinase
   ATP + 2 Amino 4 hydroxy 6 hydroxymethyl 7 8 dihydropteridine → AMP + H+ + 2 Amino 4 hydroxy 6 hydroxymethyl 7 8 dihydropteridine diphosphate  (cytosol)
   Genes: folK or folK

4. Dihydropteroate synthase, EC 2.5.1.15
   4-Aminobenzoate + 2 Amino 4 hydroxy 6 hydroxymethyl 7 8 dihydropteridine diphosphate → Dihydropteroate + Diphosphate  (cytosol)
   Genes: WP_012702778.1 or folK

5. Formyltetrahydrofolate deformylase, EC 3.5.1.10
   10-Formyltetrahydrofolate + H2O → Formate + H+ + 5,6,7,8-Tetrahydrofolate  (cytosol)
   Genes: purU

6. Glycine Cleavage System, EC 2.1.2.10
   Glycine + NAD+ + 5,6,7,8-Tetrahydrofolate → CO2 + 5,10-Methylenetetrahydrofolate + NADH + Ammonium  (cytosol)
   Genes: lpdA and gcvP and gcvH and gcvT

7. Methylenetetrahydrofolate dehydrogenase (NADP), EC 1.5.1.5
   5,10-Methylenetetrahydrofolate + NADP+ ⇌ 5,10-Methenyltetrahydrofolate + NADPH  (cytosol)
   Genes: folD

8. Methenyltetrahydrofolate cyclohydrolase, EC 3.5.4.9
   H2O + 5,10-Methenyltetrahydrofolate ⇌ 10-Formyltetrahydrofolate + H+  (cytosol)
   Genes: folD

9. 5 10 methylenetetrahydrofolatereductase  NADPH, EC 1.5.1.20
   2 H+ + 5,10-Methylenetetrahydrofolate + NADPH → 5-Methyltetrahydrofolate + NADP+  (cytosol)
   Genes: metF